3-deoxy-D-manno-octulosonate biosynthesis in Pseudorhodobacter turbinis

Class: Carbohydrate biosynthesis. Proteins placed by automatic annotation (unreviewed entries).

Sub-pathway: 3-deoxy-D-manno-octulosonate from D-ribulose 5-phosphate
Step 2 of 3: 3-deoxy-8-phosphooctulonate synthase (EC 2.5.1.55). Genes: kdsA (EOK75_03645, A0A4P8EDE5)
  D-arabinose 5-phosphate + phosphoenolpyruvate + H2O = 3-deoxy-alpha-D-manno-2-octulosonate-8-phosphate + phosphate [RHEA:14053]
